# Chemical carcinogenesis - reactive oxygen species - Orcinus orca (killer whale)
KEGG pathway oor05208
Organism: Orcinus orca (killer whale) (Eukaryotes > Animals > Mammals > Artiodactyla)
Genes are placed on KEGG's reference pathway by orthology. The organism may not use every step.
Class: Human Diseases > Cancer: overview

It is well established that cancer is a multi-step process which involves initiation, promotion and progression. Chemical carcinogens can alter any of these processes to induce their carcinogenic effects. In the majority of instances, chemical carcinogens, directly or after xenobiotic metabolism, induce DNA damage and act in a 'genotoxic' manner. There is, however, a group of carcinogens that induce cancer via nongenotoxic mechanisms. The biochemical modes of action for nongenotoxic carcinogens are diverse, one example of which is induction of oxidative stress. Trace metals and organic xenobiotics are typical classes of environmental pollutants with prooxidant effects. Trace metals generate reactive oxygen species (ROS) depending on their ability to lose electrons and catalyze Haber Weiss and Fenton reactions. ROS are also generated due to induction of various cytochrome P450 isoenzymes during detoxification of chemical carcinogens. Increased ROS generation often has been linked to DNA damage that can lead to mutations and may, therefore, play an important role in the initiation and progression of multistage carcinogenesis. Besides causing DNA damage, ROS further induce multiple intracellular signaling pathways, notably NF-kappa B, JNK/SAPK/p38, as well as Erk/MAPK. These signaling routes can lead to transcriptional induction of target genes that could promote proliferation or confer apoptosis resistance to exposed cells.

[Interactions and regulation (reference wiring, genes placed by orthology)]
* Methanearsonous acid inhibits SDHA group (SDHA, SDHB, SDHC, SDHD, 101275408 [SDHC], 101277363 [SDHD]) and COX3 group (COX3, COX1, COX2, COX7A2L, 101278353 [COX4], 101287815 [COX4], 101289495 [COX5A], 101287413 [COX5B], 101289884 [COX5B], 101282104 [COX6A], 101288308 [COX6A], 101289435 [COX6A], 101274306 [COX6B], 101289868 [COX6B], 117202988 [COX6C], 117203493 [COX6C], 101287635 [COX7A], 101272241 [COX7B], 101275626 [COX7B], 101278311 [COX7B], 117197361 [COX7C], 117198668 [COX7C], 117201473 [COX7C], 117201652 [COX7C], 105748355 [COX8], 117198471 [COX8], 117200905 [COX8], 117203191 [COX8]).
* Dimethylarsinous acid inhibits SDHA group.
* Cadmium inhibits CYTB group (CYTB, 101274086 [UQCRFS1], 101282531 [CYC1], 101286248 [QCR1], 101269781 [QCR2], 101279534 [QCR6], 101271752 [QCR7], 101282996 [QCR7], 101289974 [QCR7], 101271385 [QCR8], 125960973 [QCR8], 101282440 [QCR9], 101276993 [QCR10], 101287995 [QCR10], 117202030 [QCR10]).
* Cadmium indirectly represses expression of SOD1.
* DDT indirectly inhibits SOD1.
* Lead inhibits SOD1 and CAT.
* Benzo[a]pyrene activates AHR.
* AHR induces expression of 101287158 [CYP1A1] and 101289532 [CYP1B1].
* 2,3,7,8-Tetrachlorodibenzodioxin activates AHR.
* 2,2',4,4'-Tetrabromodiphenyl ether indirectly induces expression of the complex of NOX4 + 101274948 [CYBA].
* The complex of NOX4 + 101274948 [CYBA] activates Superoxide.
* 4-(N-Nitrosomethylamino)-1-(3-pyridyl)-1-butanone indirectly induces expression of the complex of 101274948 [CYBA] + NCF1 + NCF2 + NOX1.
* The complex of 101274948 [CYBA] + NCF1 + NCF2 + NOX1 activates Superoxide.
* EGF activates EGFR.
* EGFR activates GRB2 and PIK3R3 group (PIK3R3, PIK3R2, PIK3R1, PIK3CA, PIK3CD, PIK3CB).
* GRB2 activates SOS2/SOS1/105748221 [SOS].
* SOS2/SOS1/105748221 [SOS] activates HRAS group (HRAS, KRAS, NRAS, 101271947 [HRAS]).
* HRAS group activates BRAF/RAF1/ARAF and MAPK13 group (MAPK13, MAPK14, 101287579 [P38], 101287833 [P38]).
* BRAF/RAF1/ARAF activates MAP2K1/MAP2K2 by phosphorylation.
* MAP2K1/MAP2K2 activates MAPK1/MAPK3 by phosphorylation.
* MAPK1/MAPK3 activates JUN/FOS.
* MAPK13 group activates JUN/FOS.
* PIK3R3 group activates RAC1.
* PIK3R3 group activates Phosphatidylinositol-3,4,5-trisphosphate.
* RAC1 activates the complex of 101274948 [CYBA] + NCF1 + NCF2 + NOX1.
* Phosphatidylinositol-3,4,5-trisphosphate inhibits PTEN by dephosphorylation.
* Phosphatidylinositol-3,4,5-trisphosphate activates AKT2/AKT1/AKT3 and PDPK1.
* AKT2/AKT1/AKT3 inhibits FOXO3 and BAD by phosphorylation.
* PDPK1 activates AKT2/AKT1/AKT3 by phosphorylation.
* HGF activates MET.
* MET activates PIK3R3 group and GRB2.
* Benzo[a]pyrene indirectly induces expression of the complex of 101274948 [CYBA] + NCF1 + NCF2 + NOX1.
* Reactive oxygen species inhibits PTEN, PTPN1, PTPRJ/ACP1/PTPN11 and KEAP1.
* Reactive oxygen species activates MAP3K5, CHUK/IKBKB/IKBKG, PLD2/PLD1, MAP3K14 and HIF1A.
* MAP3K5 activates MAP2K4/MAP2K7 and MAPK13 group.
* MAP2K4/MAP2K7 activates MAPK10/MAPK8/MAPK9 by phosphorylation.
* MAPK10/MAPK8/MAPK9 activates JUN/FOS.
* PTPN1 inhibits MET by dephosphorylation.
* PTPRJ/ACP1/PTPN11 inhibits SRC and PTK2.
* SRC activates ABL1/ABL2.
* SRC activates PRKCD by phosphorylation.
* PRKCD activates PRKD3/PRKD1/PRKD2 by phosphorylation.
* PRKD3/PRKD1/PRKD2 activates CHUK/IKBKB/IKBKG.
* CHUK/IKBKB/IKBKG phosphorylates NFKBIA.
* ABL1/ABL2 activates PRKD3/PRKD1/PRKD2 by phosphorylation.
* MAP3K14 activates RELA/NFKB1.
* PLD2/PLD1 activates PRKD3/PRKD1/PRKD2.
* KEAP1 inhibits NFE2L2.
* NFE2L2 induces expression of NQO1, HMOX1 and AKR1A1 group (AKR1A1, 125964897 [AKR1A1], 101273575 [AKR1C3], 101281536 [AKR1C3]).
* The complex of HIF1A + ARNT induces expression of VEGFA.

[Genes]
* AKR1A1 (101275575): aldo-keto reductase family 1 member A1 [K00002; EC 1.1.1.2]
* 125964897: aldo-keto reductase family 1 member A1-like [K00002; EC 1.1.1.2]
* 101289691: carbonyl reductase [NADPH] 1 [K00079; EC 1.1.1.184, 1.1.1.189, 1.1.1.197]
* SDHA (101271279): succinate dehydrogenase [ubiquinone] flavoprotein subunit, mitochondrial isoform X1 [K00234; EC 1.3.5.1]
* SDHB (101278085): succinate dehydrogenase [ubiquinone] iron-sulfur subunit, mitochondrial [K00235; EC 1.3.5.1]
* 101275408: succinate dehydrogenase (ubiquinone) cytochrome b560 subunit [K00236]
* SDHC (101275820): succinate dehydrogenase cytochrome b560 subunit, mitochondrial [K00236]
* SDHD (101271681): succinate dehydrogenase [ubiquinone] cytochrome b small subunit, mitochondrial isoform X1 [K00237]
* 101277363: succinate dehydrogenase (ubiquinone) membrane anchor subunit [K00237]
* NQO1 (101280660): LOW QUALITY PROTEIN: NAD(P)H dehydrogenase [quinone] 1 [K00355; EC 1.6.5.2]
* 101274086: cytochrome b-c1 complex subunit Rieske, mitochondrial [K00411; EC 7.1.1.8]
* CYTB (72909427): cytochrome b [K00412]
* 101282531: cytochrome c1, heme protein, mitochondrial [K00413]
* 101286248: cytochrome b-c1 complex subunit 1, mitochondrial isoform X4 [K00414]
* 101269781: cytochrome b-c1 complex subunit 2, mitochondrial [K00415]
* 101279534: cytochrome b-c1 complex subunit 6, mitochondrial isoform X1 [K00416]
* 101271752: cytochrome b-c1 complex subunit 7-like [K00417]
* 101282996: cytochrome b-c1 complex subunit 7 [K00417]
* 101289974: cytochrome b-c1 complex subunit 7-like [K00417]
* 101271385: cytochrome b-c1 complex subunit 8 [K00418]
* 125960973: cytochrome b-c1 complex subunit 8-like [K00418]
* 101282440: cytochrome b-c1 complex subunit 9 [K00419]
* 101276993: cytochrome b-c1 complex subunit 10 [K00420]
* 101287995: cytochrome b-c1 complex subunit 10-like [K00420]
* 117202030: cytochrome b-c1 complex subunit 10-like [K00420]
* HMOX1 (101282134): heme oxygenase 1 isoform X1 [K00510; EC 1.14.14.18]
* 101269237: glutathione S-transferase theta-3-like isoform X2 [K00799; EC 2.5.1.18]
* 101274170: glutathione S-transferase A2 isoform X1 [K00799; EC 2.5.1.18]
* GSTA4 (101274411): glutathione S-transferase A4 isoform X1 [K00799; EC 2.5.1.18]
* 101276413: glutathione S-transferase omega-2 [K00799; EC 2.5.1.18]
* GSTO1 (101276819): glutathione S-transferase omega-1 isoform X3 [K00799; EC 2.5.1.18]
* 101278682: glutathione S-transferase Mu 3 [K00799; EC 2.5.1.18]
* MGST1 (101280014): microsomal glutathione S-transferase 1 isoform X1 [K00799; EC 2.5.1.18]
* MGST2 (101282613): microsomal glutathione S-transferase 2 [K00799; EC 2.5.1.18]
* MGST3 (101289923): microsomal glutathione S-transferase 3 [K00799; EC 2.5.1.18]
* 101290060: glutathione S-transferase theta-2 [K00799; EC 2.5.1.18]
* 101290313: LOW QUALITY PROTEIN: glutathione S-transferase theta-1-like [K00799; EC 2.5.1.18]
* 105747731: glutathione S-transferase theta-4 [K00799; EC 2.5.1.18]
* PIK3CA (101278075): phosphatidylinositol 4,5-bisphosphate 3-kinase catalytic subunit alpha isoform [K00922; EC 2.7.1.153]
* PIK3CD (101278974): phosphatidylinositol 4,5-bisphosphate 3-kinase catalytic subunit delta isoform isoform X2 [K00922; EC 2.7.1.153]
* PIK3CB (101283011): phosphatidylinositol 4,5-bisphosphate 3-kinase catalytic subunit beta isoform isoform X1 [K00922; EC 2.7.1.153]
* PTEN (101289838): phosphatidylinositol 3,4,5-trisphosphate 3-phosphatase and dual-specificity protein phosphatase PTEN [K01110; EC 3.1.3.16, 3.1.3.48, 3.1.3.67]
* PLD2 (101278706): phospholipase D2 [K01115; EC 3.1.4.4]
* PLD1 (101284082): phospholipase D1 isoform X6 [K01115; EC 3.1.4.4]
* EPHX1 (101288139): epoxide hydrolase 1 isoform X4 [K01253; EC 3.3.2.9]
* ATP8 (72909421): ATP synthase F0 subunit 8 [K02125]
* ATP6 (72909397): ATP synthase F0 subunit 6 [K02126]
* ATP5PB (101286579): ATP synthase F(0) complex subunit B1, mitochondrial [K02127]
* 101287179: LOW QUALITY PROTEIN: ATP synthase F(0) complex subunit B1, mitochondrial-like [K02127]
* ATP5MC3 (101277818): ATP synthase F(0) complex subunit C3, mitochondrial [K02128]
* 101278673: F-type H+-transporting ATPase subunit c [K02128]
* ATP5MC2 (101281341): ATP synthase F(0) complex subunit C2, mitochondrial [K02128]
* ATP5MC1 (101286239): ATP synthase F(0) complex subunit C1, mitochondrial isoform X1 [K02128]
* ATP5PF (101270250): ATP synthase-coupling factor 6, mitochondrial [K02131]
* ATP5F1A (101273443): ATP synthase subunit alpha, mitochondrial [K02132]
* ATP5F1B (101279474): ATP synthase subunit beta, mitochondrial [K02133; EC 7.1.2.2]
* 101280534: LOW QUALITY PROTEIN: ATP synthase subunit beta, mitochondrial-like [K02133; EC 7.1.2.2]
* ATP5F1D (101290442): ATP synthase subunit delta, mitochondrial [K02134]
* ATP5F1E (117197667): ATP synthase subunit epsilon, mitochondrial [K02135]
* 117198797: ATP synthase subunit epsilon, mitochondrial-like [K02135]
* ATP5F1C (101278268): ATP synthase subunit gamma, mitochondrial isoform X1 [K02136]
* ATP5PO (101286843): ATP synthase subunit O, mitochondrial [K02137]
* ATP5PD (101288920): ATP synthase subunit d, mitochondrial isoform X2 [K02138]
* BAD (101274967): bcl2-associated agonist of cell death [K02158]
* COX1 (72909418): cytochrome c oxidase subunit I [K02256; EC 7.1.1.9]
* COX2 (72909420): cytochrome c oxidase subunit II [K02261]
* COX3 (72909398): cytochrome c oxidase subunit III [K02262]
* 101278353: cytochrome c oxidase subunit 4 isoform 1, mitochondrial [K02263]
* 101287815: cytochrome c oxidase subunit 4 isoform 2, mitochondrial [K02263]
* 101289495: cytochrome c oxidase subunit 5A, mitochondrial isoform X3 [K02264]
* 101287413: cytochrome c oxidase subunit 5B, mitochondrial [K02265]
* 101289884: LOW QUALITY PROTEIN: cytochrome c oxidase subunit 5B, mitochondrial-like [K02265]
* 101282104: cytochrome c oxidase subunit 6A1, mitochondrial [K02266]
* 101288308: cytochrome c oxidase subunit 6A2, mitochondrial [K02266]
* 101289435: cytochrome c oxidase subunit 6A1, mitochondrial-like [K02266]
* 101274306: LOW QUALITY PROTEIN: cytochrome c oxidase subunit 6B2 [K02267]
* 101289868: cytochrome c oxidase subunit 6B1 [K02267]
* 117202988: cytochrome c oxidase subunit 6C-like [K02268]
* 117203493: cytochrome c oxidase subunit 6C [K02268]
* 101287635: cytochrome c oxidase subunit 7A2, mitochondrial [K02270]
* COX7A2L (117199478): cytochrome c oxidase subunit 7A-related protein, mitochondrial isoform X1 [K02270]
* 101272241: cytochrome c oxidase subunit 7B, mitochondrial-like [K02271]
* 101275626: cytochrome c oxidase subunit 7B, mitochondrial [K02271]
* 101278311: cytochrome c oxidase subunit 7B2, mitochondrial [K02271]
* 117197361: cytochrome c oxidase subunit 7C, mitochondrial [K02272]
* 117198668: cytochrome c oxidase subunit 7C, mitochondrial-like [K02272]
* 117201473: cytochrome c oxidase subunit 7C, mitochondrial-like [K02272]
* 117201652: cytochrome c oxidase subunit 7C, mitochondrial-like [K02272]
* 105748355: cytochrome c oxidase subunit 8C, mitochondrial [K02273]
* 117198471: cytochrome c oxidase subunit 8A, mitochondrial [K02273]
* 117200905: cytochrome c oxidase subunit 8A, mitochondrial-like [K02273]
* 117203191: cytochrome c oxidase subunit 8A, mitochondrial [K02273]
* NFKB1 (101279857): nuclear factor NF-kappa-B p105 subunit isoform X1 [K02580]
* PIK3R3 (101277568): phosphatidylinositol 3-kinase regulatory subunit gamma isoform X1 [K02649]
* PIK3R2 (101281352): phosphatidylinositol 3-kinase regulatory subunit beta isoform X2 [K02649]
* PIK3R1 (101285437): phosphatidylinositol 3-kinase regulatory subunit alpha isoform X1 [K02649]
* 101271947: GTPase HRas-like isoform X4 [K02833]
* HRAS (101286301): GTPase HRas isoform X2 [K02833]
* SOS2 (101284580): son of sevenless homolog 2 isoform X2 [K03099]
* SOS1 (101286587): son of sevenless homolog 1 isoform X1 [K03099]
* 105748221: son of sevenless [K03099]
* CAT (101272225): catalase [K03781; EC 1.11.1.6]
* ND1 (72909410): NADH dehydrogenase subunit 1 [K03878; EC 7.1.1.2]
* ND2 (72909413): NADH dehydrogenase subunit 2 [K03879; EC 7.1.1.2]
* ND3 (72909422): NADH dehydrogenase subunit 3 [K03880; EC 7.1.1.2]
* ND4 (72909401): NADH dehydrogenase subunit 4 [K03881; EC 7.1.1.2]
* ND4L (72909423): NADH dehydrogenase subunit 4L [K03882; EC 7.1.1.2]
* ND5 (72909426): NADH dehydrogenase subunit 5 [K03883; EC 7.1.1.2]
* ND6 (72909403): NADH dehydrogenase subunit 6 [K03884; EC 7.1.1.2]
* NDUFS1 (101269912): NADH-ubiquinone oxidoreductase 75 kDa subunit, mitochondrial [K03934; EC 7.1.1.2]
* NDUFS2 (101277400): NADH dehydrogenase [ubiquinone] iron-sulfur protein 2, mitochondrial isoform X1 [K03935; EC 7.1.1.2]
* NDUFS3 (101275970): NADH dehydrogenase [ubiquinone] iron-sulfur protein 3, mitochondrial [K03936; EC 7.1.1.2]
* NDUFS4 (101281506): NADH dehydrogenase [ubiquinone] iron-sulfur protein 4, mitochondrial isoform X1 [K03937]
* NDUFS5 (101288800): NADH dehydrogenase [ubiquinone] iron-sulfur protein 5 [K03938]
* NDUFS6 (101277019): NADH dehydrogenase [ubiquinone] iron-sulfur protein 6, mitochondrial [K03939]
* NDUFS7 (101289305): NADH dehydrogenase [ubiquinone] iron-sulfur protein 7, mitochondrial isoform X7 [K03940; EC 7.1.1.2]
* NDUFS8 (101269404): NADH dehydrogenase [ubiquinone] iron-sulfur protein 8, mitochondrial isoform X1 [K03941; EC 7.1.1.2]
* NDUFV1 (101289424): NADH dehydrogenase [ubiquinone] flavoprotein 1, mitochondrial [K03942; EC 7.1.1.2]
* NDUFV2 (101274683): NADH dehydrogenase [ubiquinone] flavoprotein 2, mitochondrial [K03943; EC 7.1.1.2]
* NDUFV3 (101280712): NADH dehydrogenase [ubiquinone] flavoprotein 3, mitochondrial isoform X3 [K03944]
* 117202624: NADH dehydrogenase [ubiquinone] 1 alpha subcomplex subunit 1-like [K03945]
* NDUFA2 (101290492): NADH dehydrogenase [ubiquinone] 1 alpha subcomplex subunit 2 [K03946]
* NDUFA3 (101278388): NADH dehydrogenase [ubiquinone] 1 alpha subcomplex subunit 3 isoform X2 [K03947]
* COXFA4L2 (101275613): NADH dehydrogenase [ubiquinone] 1 alpha subcomplex subunit 4-like 2 [K03948]
* 101279080: cytochrome c oxidase subunit NDUFA4 [K03948]
* COXFA4 (101280277): cytochrome c oxidase subunit NDUFA4 [K03948]
* 117197517: cytochrome c oxidase subunit NDUFA4-like [K03948]
* 117199347: cytochrome c oxidase subunit NDUFA4-like [K03948]
* 117203566: cytochrome c oxidase subunit NDUFA4-like [K03948]
* NDUFA5 (101282532): NADH dehydrogenase [ubiquinone] 1 alpha subcomplex subunit 5 [K03949]
* NDUFA6 (101272964): NADH dehydrogenase [ubiquinone] 1 alpha subcomplex subunit 6 isoform X1 [K03950]
* NDUFA7 (101289975): NADH dehydrogenase [ubiquinone] 1 alpha subcomplex subunit 7 isoform X1 [K03951]
* NDUFA8 (101276332): NADH dehydrogenase [ubiquinone] 1 alpha subcomplex subunit 8 [K03952]
* NDUFA9 (101276458): NADH dehydrogenase [ubiquinone] 1 alpha subcomplex subunit 9, mitochondrial isoform X2 [K03953]
* NDUFA10 (101269174): NADH dehydrogenase [ubiquinone] 1 alpha subcomplex subunit 10, mitochondrial [K03954]
* NDUFAB1 (101275506): acyl carrier protein, mitochondrial [K03955]
* NDUFA11 (101276536): NADH dehydrogenase [ubiquinone] 1 alpha subcomplex subunit 11 [K03956]
* 101281008: NADH dehydrogenase [ubiquinone] 1 beta subcomplex subunit 1-like [K03957]
* NDUFB1 (101288261): NADH dehydrogenase [ubiquinone] 1 beta subcomplex subunit 1 [K03957]
* NDUFB2 (101277437): NADH dehydrogenase [ubiquinone] 1 beta subcomplex subunit 2, mitochondrial [K03958]
* 101278952: LOW QUALITY PROTEIN: NADH dehydrogenase [ubiquinone] 1 beta subcomplex subunit 2, mitochondrial-like [K03958]
* 101282167: NADH dehydrogenase [ubiquinone] 1 beta subcomplex subunit 2, mitochondrial-like [K03958]
* NDUFB3 (101282935): NADH dehydrogenase [ubiquinone] 1 beta subcomplex subunit 3 [K03959]
* NDUFB4 (101284850): NADH dehydrogenase [ubiquinone] 1 beta subcomplex subunit 4 [K03960]
* 101289993: NADH dehydrogenase [ubiquinone] 1 beta subcomplex subunit 4-like [K03960]
* NDUFB5 (101276092): NADH dehydrogenase [ubiquinone] 1 beta subcomplex subunit 5, mitochondrial isoform X1 [K03961]
* NDUFB6 (101283098): NADH dehydrogenase [ubiquinone] 1 beta subcomplex subunit 6 isoform X1 [K03962]
* NDUFB7 (101269570): NADH dehydrogenase [ubiquinone] 1 beta subcomplex subunit 7 [K03963]
* NDUFB8 (101282465): NADH dehydrogenase [ubiquinone] 1 beta subcomplex subunit 8, mitochondrial isoform X3 [K03964]
* NDUFB9 (101277485): NADH dehydrogenase [ubiquinone] 1 beta subcomplex subunit 9 isoform X1 [K03965]
* NDUFB10 (101279385): NADH dehydrogenase [ubiquinone] 1 beta subcomplex subunit 10 [K03966]
* 101271821: NADH dehydrogenase [ubiquinone] 1 subunit C1, mitochondrial-like [K03967]
* NDUFC1 (101284218): NADH dehydrogenase [ubiquinone] 1 subunit C1, mitochondrial [K03967]
* 101277306: NADH dehydrogenase [ubiquinone] 1 subunit C2-like [K03968]
* NDUFC2 (101290330): NADH dehydrogenase [ubiquinone] 1 subunit C2 [K03968]
* 101273575: dihydrodiol dehydrogenase 3 isoform X7 [K04119; EC 1.1.1.51, 1.1.1.188, 1.1.1.213, 1.1.1.357]
* 101281536: aldo-keto reductase family 1 member C3-like [K04119; EC 1.1.1.51, 1.1.1.188, 1.1.1.213, 1.1.1.357]
* EGF (101283152): pro-epidermal growth factor [K04357]
* EGFR (101275398): epidermal growth factor receptor isoform X2 [K04361; EC 2.7.10.1]
* GRB2 (101271441): growth factor receptor-bound protein 2 [K04364]
* BRAF (101277195): serine/threonine-protein kinase B-raf isoform X4 [K04365; EC 2.7.11.1]
* RAF1 (101272984): RAF proto-oncogene serine/threonine-protein kinase isoform X1 [K04366; EC 2.7.11.1]
* MAP2K1 (101286388): dual specificity mitogen-activated protein kinase kinase 1 [K04368; EC 2.7.12.2]
* MAP2K2 (101287162): dual specificity mitogen-activated protein kinase kinase 2 isoform X1 [K04369; EC 2.7.12.2]
* MAPK1 (101273287): mitogen-activated protein kinase 1 isoform X1 [K04371; EC 2.7.11.24]
* MAPK3 (101289394): mitogen-activated protein kinase 3 [K04371; EC 2.7.11.24]
* FOS (101286650): protein c-Fos [K04379]
* RAC1 (101274018): ras-related C3 botulinum toxin substrate 1 isoform X3 [K04392]
* MAP3K5 (101277232): mitogen-activated protein kinase kinase kinase 5 isoform X1 [K04426; EC 2.7.11.25]
* MAP2K4 (101270607): dual specificity mitogen-activated protein kinase kinase 4 isoform X1 [K04430; EC 2.7.12.2]
* MAP2K7 (101288079): dual specificity mitogen-activated protein kinase kinase 7 isoform X3 [K04431; EC 2.7.12.2]
* MAPK10 (101277656): mitogen-activated protein kinase 10 isoform X4 [K04440; EC 2.7.11.24]
* MAPK8 (101281228): mitogen-activated protein kinase 8 isoform X2 [K04440; EC 2.7.11.24]
* MAPK9 (101287701): mitogen-activated protein kinase 9 isoform X5 [K04440; EC 2.7.11.24]
* MAPK13 (101269212): mitogen-activated protein kinase 13 isoform X7 [K04441; EC 2.7.11.24]
* MAPK14 (101269458): mitogen-activated protein kinase 14 isoform X1 [K04441; EC 2.7.11.24]
* 101287579: mitogen-activated protein kinase 12 isoform X6 [K04441; EC 2.7.11.24]
* 101287833: mitogen-activated protein kinase 11 isoform X5 [K04441; EC 2.7.11.24]
* JUN (101288913): transcription factor Jun [K04448]
* AKT2 (101272095): RAC-beta serine/threonine-protein kinase isoform X1 [K04456; EC 2.7.11.1]
* AKT1 (101273316): RAC-alpha serine/threonine-protein kinase isoform X2 [K04456; EC 2.7.11.1]
* AKT3 (101288103): RAC-gamma serine/threonine-protein kinase isoform X2 [K04456; EC 2.7.11.1]
* MAP3K14 (101270119): mitogen-activated protein kinase kinase kinase 14 isoform X1 [K04466; EC 2.7.11.25]
* CHUK (101281072): inhibitor of nuclear factor kappa-B kinase subunit alpha isoform X1 [K04467; EC 2.7.11.10]
* SOD2 (101280512): superoxide dismutase [Mn], mitochondrial isoform X1 [K04564; EC 1.15.1.1]
* SOD1 (101280711): superoxide dismutase [Cu-Zn] [K04565; EC 1.15.1.1]
* NFKBIA (101289477): NF-kappa-B inhibitor alpha [K04734]
* RELA (101270342): transcription factor p65 isoform X1 [K04735]
* MET (101280136): hepatocyte growth factor receptor isoform X1 [K05099; EC 2.7.10.1]
* VEGFA (101279969): vascular endothelial growth factor A isoform X3 [K05448]
* HGF (101273491): hepatocyte growth factor isoform X2 [K05460]
* NFE2L2 (101281809): nuclear factor erythroid 2-related factor 2 isoform X4 [K05638]
* PTPN1 (101288096): tyrosine-protein phosphatase non-receptor type 1 isoform X3 [K05696; EC 3.1.3.48]
* PTPRJ (101290172): receptor-type tyrosine-protein phosphatase eta [K05698; EC 3.1.3.48]
* SRC (101275089): proto-oncogene tyrosine-protein kinase Src isoform X3 [K05704; EC 2.7.10.2]
* PTK2 (101275490): focal adhesion kinase 1 isoform X1 [K05725; EC 2.7.10.2]
* VDAC1 (101289999): voltage-dependent anion-selective channel protein 1 isoform X1 [K05862]
* SLC25A5 (101275776): ADP/ATP translocase 2 [K05863]
* SLC25A31 (101278211): ADP/ATP translocase 4 [K05863]
* SLC25A6 (101279540): ADP/ATP translocase 3 [K05863]
* SLC25A4 (101288695): ADP/ATP translocase 1 [K05863]
* PRKCD (101275504): protein kinase C delta type isoform X1 [K06068; EC 2.7.11.13]
* PRKD3 (101269516): serine/threonine-protein kinase D3 isoform X1 [K06070; EC 2.7.11.13]
* PRKD1 (101276640): serine/threonine-protein kinase D1 [K06070; EC 2.7.11.13]
* PRKD2 (101278971): serine/threonine-protein kinase D2 [K06070; EC 2.7.11.13]
* PDPK1 (101270868): LOW QUALITY PROTEIN: 3-phosphoinositide-dependent protein kinase 1 [K06276; EC 2.7.11.1]
* ABL1 (101281151): tyrosine-protein kinase ABL1 isoform X1 [K06619; EC 2.7.10.2]
* IKBKB (101285763): inhibitor of nuclear factor kappa-B kinase subunit beta isoform X1 [K07209; EC 2.7.11.10]
* IKBKG (101272428): NF-kappa-B essential modulator isoform X1 [K07210]
* PTPN11 (101288182): tyrosine-protein phosphatase non-receptor type 11 isoform X5 [K07293; EC 3.1.3.48]
* 101287158: cytochrome P450 1A1 [K07408; EC 1.14.14.1]
* 101287407: cytochrome P450 1A2 isoform X1 [K07409; EC 1.14.14.1]
* 101289532: cytochrome P450 1B1 [K07410; EC 1.14.14.1]
* 101275906: cytochrome P450 2E1 [K07415; EC 1.14.14.-]
* 101288313: LOW QUALITY PROTEIN: cytochrome P450 2F5 [K07416; EC 1.14.14.1]
* AS3MT (101274407): LOW QUALITY PROTEIN: arsenite methyltransferase [K07755; EC 2.1.1.137]
* KRAS (101281897): GTPase KRas isoform X2 [K07827]
* NRAS (101276138): GTPase NRas [K07828]
* NOX1 (101284466): LOW QUALITY PROTEIN: NADPH oxidase 1 [K08008]
* 101274948: cytochrome b-245 light chain [K08009]
* NCF2 (101284420): neutrophil cytosol factor 2 isoform X1 [K08010]
* NCF1 (101276678): neutrophil cytosol factor 1 isoform X2 [K08011]
* HIF1A (101271390): hypoxia-inducible factor 1-alpha isoform X1 [K08268]
* EPHX2 (101282222): bifunctional epoxide hydrolase 2 isoform X1 [K08726; EC 3.3.2.10, 3.1.3.76]
* ARAF (101271966): serine/threonine-protein kinase A-Raf isoform X1 [K08845; EC 2.7.11.1]
* ABL2 (101281891): tyrosine-protein kinase ABL2 isoform X1 [K08887; EC 2.7.10.2]
* AHR (101288192): aryl hydrocarbon receptor [K09093]
* ARNT (101270436): aryl hydrocarbon receptor nuclear translocator isoform X1 [K09097]
* FOXO3 (101288204): LOW QUALITY PROTEIN: forkhead box protein O3 [K09408]
* PPIF (101270048): peptidyl-prolyl cis-trans isomerase F, mitochondrial isoform X1 [K09565; EC 5.2.1.8]
* KEAP1 (101279074): kelch-like ECH-associated protein 1 [K10456]
* NDUFB11 (101276209): NADH dehydrogenase [ubiquinone] 1 beta subcomplex subunit 11, mitochondrial [K11351]
* 101280311: NADH dehydrogenase [ubiquinone] 1 beta subcomplex subunit 11, mitochondrial-like [K11351]
* 101279646: NADH dehydrogenase (ubiquinone) 1 alpha subcomplex subunit 12 [K11352]
* NDUFA12 (101287214): NADH dehydrogenase [ubiquinone] 1 alpha subcomplex subunit 12 [K11352]
* NDUFA13 (101288751): LOW QUALITY PROTEIN: NADH dehydrogenase [ubiquinone] 1 alpha subcomplex subunit 13 [K11353]
* LPO (101290383): lactoperoxidase isoform X1 [K12550; EC 1.11.1.7]
* ACP1 (101278173): low molecular weight phosphotyrosine protein phosphatase isoform X2 [K14394; EC 3.1.3.2, 3.1.3.48]
* SLC26A2 (101285883): solute carrier family 26 (sulfate anion transporter), member 2 [K14701]
* SLC26A6 (101286764): solute carrier family 26 (sulfate anion transporter), member 6 [K14704]
* SLC26A9 (101275214): solute carrier family 26 (sulfate anion transporter), member 9 [K14706]
* VDAC2 (101276520): voltage-dependent anion-selective channel protein 2 isoform X3 [K15040]
* VDAC3 (101286422): voltage-dependent anion-selective channel protein 3 isoform X1 [K15041]
* NOX4 (101280904): NADPH oxidase 4 [K21423; EC 1.6.3.-]
* EPHX3 (101277852): epoxide hydrolase 3 [K22368; EC 3.3.2.10]
* EPHX4 (101289761): epoxide hydrolase 4 [K22369; EC 3.3.-.-]
